Amino acid metabolism

Organism: Beta vulgaris
Source: Plant Reactome R-BVU-2744343; GO: amino acid metabolic process (GO:0006520)

Inferred computationally, by protein orthology, from the curated rice pathway; names of forms and residue numbers follow that pathway's proteins.

Parent pathway: Metabolism and regulation
Child pathways:
- Citrulline-nitric oxide cycle
- Methionine salvage pathway
- S-adenosyl-L-methionine cycle
- S-methylmethionine cycle
- Amino acid biosynthesis
- Amino acid catabolism

Participating genes (sub-pathways included) (190): BVRB_1g023250, BVRB_6g132750, BVRB_6g137270, BVRB_7g178050, LOC104883049, LOC104883286, LOC104883287, LOC104883299, LOC104883503, LOC104883850, LOC104883947, LOC104883966, LOC104884028, LOC104884136, LOC104884137, LOC104884183, LOC104884237, LOC104884551, LOC104884600, LOC104884603, LOC104885186, LOC104885376, LOC104885547, LOC104886585, LOC104886974, LOC104887101, LOC104887115, LOC104887297, LOC104888130, LOC104888263, LOC104888348, LOC104888590, LOC104888699, LOC104889016, LOC104889023, LOC104889046, LOC104889452, LOC104889466, LOC104889481, LOC104889773, LOC104889777, LOC104889831, LOC104889977, LOC104890046, LOC104890101, LOC104890167, LOC104890197, LOC104890616, LOC104890630, LOC104890968, LOC104891028, LOC104891029, LOC104891296, LOC104891441, LOC104891474, LOC104891689, LOC104891706, LOC104891737, LOC104891831, LOC104891963, LOC104892214, LOC104892502, LOC104892526, LOC104892798, LOC104892881, LOC104892923, LOC104893041, LOC104893085, LOC104893267, LOC104893405, LOC104893518, LOC104893930, LOC104894029, LOC104894102, LOC104894202, LOC104894203, LOC104894249, LOC104894293, LOC104894341, LOC104894536, LOC104894586, LOC104894712, LOC104894834, LOC104894930, LOC104894962, LOC104894995, LOC104895032, LOC104895106, LOC104895143, LOC104895152, LOC104895158, LOC104895220, LOC104895292, LOC104895349, LOC104895371, LOC104895680, LOC104895703, LOC104895858, LOC104896499, LOC104896709, LOC104896715, LOC104896997, LOC104897274, LOC104897280, LOC104897469, LOC104897487, LOC104897637, LOC104897748, LOC104897800, LOC104898159, LOC104898326, LOC104898563, LOC104898582, LOC104898674, LOC104898947, LOC104899204, LOC104899321, LOC104899694, LOC104899721, LOC104899742, LOC104899904, LOC104899920, LOC104899976, LOC104899980, LOC104900293, LOC104900901, LOC104900981, LOC104901180, LOC104901234, LOC104901265, LOC104901386, LOC104901595, LOC104901700, LOC104901702, LOC104901754, LOC104901756, LOC104901903, LOC104902228, LOC104902237, LOC104902333, LOC104902334, LOC104902500, LOC104902584, LOC104902692, LOC104902718, LOC104902719, LOC104903128, LOC104903134, LOC104903261, LOC104903410, LOC104903537, LOC104903827, LOC104903996, LOC104904053, LOC104904074, LOC104904312, LOC104904321, LOC104904342, LOC104904371, LOC104904493, LOC104904731, LOC104904769, LOC104904770, LOC104904817, LOC104905171, LOC104905383, LOC104905398, LOC104905688, LOC104905695, LOC104906043, LOC104906088, LOC104906282, LOC104906363, LOC104906366, LOC104906385, LOC104906446, LOC104906528, LOC104906620, LOC104906642, LOC104906821, LOC104907045, LOC104907336, LOC104907357, LOC104907682, LOC104907756, LOC104908254, LOC104908457, LOC104908658, LOC104908694, LOC109136050